Organism: Oryza sativa ssp. japonica
Source: MapMan bin assignment (PLAZA 5.0)

Genes assigned to this bin (6):
LOC4324990, LOC4325244, LOC4341497, LOC4344608, LOC4345919, LOC4352002

MapMan bin: Protein homeostasis > ubiquitin-proteasome system > ubiquitin-fold protein conjugation > ubiquitin conjugation (ubiquitylation) > polyubiquitination > ligating E3 protein (RGLG)
Identifier: 19.2.2.1.5.2
Parent bin: Protein homeostasis > ubiquitin-proteasome system > ubiquitin-fold protein conjugation > ubiquitin conjugation (ubiquitylation) > polyubiquitination
